MapMan bin: Lipid metabolism > fatty acid biosynthesis > plastidial fatty acid synthase (ptFAS) system > ketoacyl-ACP synthase (ptKAS) activities > ketoacyl-ACP synthase I
Species: Oryza sativa ssp. indica
Database: MapMan bin assignment (PLAZA 5.0)
Identifier: 5.1.4.2.1
Parent bin: Lipid metabolism > fatty acid biosynthesis > plastidial fatty acid synthase (ptFAS) system > ketoacyl-ACP synthase (ptKAS) activities

Genes assigned to this bin (2):
- OsR498G0408651600.01
- OsR498G0611780800.01
